Organism: Micromonospora costi. Proteins placed by automatic annotation (unreviewed entries).

Sub-pathway: 2-hydroxy-3-oxobutyl phosphate from D-ribulose 5-phosphate
Step 1 of 1: 3,4-dihydroxy-2-butanone-4-phosphate synthase (EC 4.1.99.12); GTP cyclohydrolase II (EC 3.5.4.25). Genes: ribBA (D7193_00325, A0A3B0ABT0)
  D-ribulose 5-phosphate = (2S)-2-hydroxy-3-oxobutyl phosphate + formate + H(+) [RHEA:18457]
  GTP + 4 H2O = 2,5-diamino-6-hydroxy-4-(5-phosphoribosylamino)-pyrimidine + formate + 2 phosphate + 3 H(+) [RHEA:23704]

Sub-pathway: 5-amino-6-(D-ribitylamino)uracil from GTP
Step 1 of 4: GTP cyclohydrolase II (EC 3.5.4.25). Genes: D7193_23130 (A0A3A9ZWK6)
  GTP + 4 H2O = 2,5-diamino-6-hydroxy-4-(5-phosphoribosylamino)-pyrimidine + formate + 2 phosphate + 3 H(+) [RHEA:23704]
Step 2 of 4: diaminohydroxyphosphoribosylaminopyrimidine deaminase (EC 3.5.4.26); 5-amino-6-(5-phosphoribosylamino)uracil reductase (EC 1.1.1.193). Genes: ribD (D7193_00340, A0A3B0A940)
  2,5-diamino-6-hydroxy-4-(5-phosphoribosylamino)-pyrimidine + H2O + H(+) = 5-amino-6-(5-phospho-D-ribosylamino)uracil + NH4(+) [RHEA:21868]
  5-amino-6-(5-phospho-D-ribitylamino)uracil + NADP(+) = 5-amino-6-(5-phospho-D-ribosylamino)uracil + NADPH + H(+) [RHEA:17845]

Sub-pathway: riboflavin from 2-hydroxy-3-oxobutyl phosphate and 5-amino-6-(D-ribitylamino)uracil
Step 1 of 2: 6,7-dimethyl-8-ribityllumazine synthase (EC 2.5.1.78). Genes: ribH (D7193_00320, A0A3B0A828)
  (2S)-2-hydroxy-3-oxobutyl phosphate + 5-amino-6-(D-ribitylamino)uracil = 6,7-dimethyl-8-(1-D-ribityl)lumazine + phosphate + 2 H2O + H(+) [RHEA:26152]

Pathway: riboflavin biosynthesis (cofactor biosynthesis) in Micromonospora costi.
